L-isoleucine biosynthesis in Aristophania vespae

Class: Amino-acid biosynthesis. Proteins placed by automatic annotation (unreviewed entries).

Sub-pathway: L-isoleucine from 2-oxobutanoate
Step 2 of 4: ketol-acid reductoisomerase (NADP(+)) (EC 1.1.1.86); ketol-acid reductoisomerase [NAD(P)(+)] (EC 1.1.1.383). Genes: ilvC (GT348_08575, A0A6P1NIA9)
  (2R)-2,3-dihydroxy-3-methylbutanoate + NADP(+) = (2S)-2-acetolactate + NADPH + H(+) [RHEA:22068]
  (2R,3R)-2,3-dihydroxy-3-methylpentanoate + NADP(+) = (S)-2-ethyl-2-hydroxy-3-oxobutanoate + NADPH + H(+) [RHEA:13493]
Step 3 of 4: dihydroxy-acid dehydratase (EC 4.2.1.9). Genes: ilvD (GT348_04145, A0A6P1NGE1)
  (2R,3R)-2,3-dihydroxy-3-methylpentanoate = (S)-3-methyl-2-oxopentanoate + H2O [RHEA:27694]
  (2R)-2,3-dihydroxy-3-methylbutanoate = 3-methyl-2-oxobutanoate + H2O [RHEA:24809]
Step 4 of 4: branched-chain-amino-acid transaminase (EC 2.6.1.42). Genes: GT348_01215 (A0A6P1N9K7)
  L-leucine + 2-oxoglutarate = 4-methyl-2-oxopentanoate + L-glutamate [RHEA:18321]
  L-isoleucine + 2-oxoglutarate = (S)-3-methyl-2-oxopentanoate + L-glutamate [RHEA:24801]
  L-valine + 2-oxoglutarate = 3-methyl-2-oxobutanoate + L-glutamate [RHEA:24813]
